(R,R)-butane-2,3-diol biosynthesis in Chlorella sorokiniana

Class: Polyol metabolism. Proteins placed by automatic annotation (unreviewed entries).

Sub-pathway: (R,R)-butane-2,3-diol from pyruvate
Step 2 of 3: acetolactate decarboxylase (EC 4.1.1.5). Genes: C2E21_7357 (A0A2P6THJ4)
  (2S)-2-acetolactate + H(+) = (R)-acetoin + CO2 [RHEA:21580]
